Chorismate biosynthesis in Yersinia ruckeri

Class: Metabolic intermediate biosynthesis. Proteins placed by automatic annotation (unreviewed entries).

Sub-pathway: chorismate from D-erythrose 4-phosphate and phosphoenolpyruvate
Step 1 of 7: 3-deoxy-7-phosphoheptulonate synthase (EC 2.5.1.54). Genes: aroG (NCTC10476_00929, A0A085U4I4), aroH (NCTC10476_00219, A0A0A5FQI7), aroF (NCTC10476_01277, A0A380QMU2)
  D-erythrose 4-phosphate + phosphoenolpyruvate + H2O = 7-phospho-2-dehydro-3-deoxy-D-arabino-heptonate + phosphate [RHEA:14717]
Step 2 of 7: 3-dehydroquinate synthase (EC 4.2.3.4). Genes: aroB (NCTC10476_01888, A0A085U707)
  7-phospho-2-dehydro-3-deoxy-D-arabino-heptonate = 3-dehydroquinate + phosphate [RHEA:21968]
Step 3 of 7: 3-dehydroquinate dehydratase (EC 4.2.1.10). Genes: aroQ (NCTC10476_02493, A0A085UAV8)
  3-dehydroquinate = 3-dehydroshikimate + H2O [RHEA:21096]
Step 4 of 7: shikimate dehydrogenase (NADP(+)) (EC 1.1.1.25). Genes: aroE (NCTC10476_01798, A0A0A8V968)
  shikimate + NADP(+) = 3-dehydroshikimate + NADPH + H(+) [RHEA:17737]
Step 5 of 7: shikimate kinase (EC 2.7.1.71). Genes: aroK (NCTC10476_01889, A0A085U708), aroL (NCTC10476_01227, A0A0A8VF90)
  shikimate + ATP = 3-phosphoshikimate + ADP + H(+) [RHEA:13121]
Step 6 of 7: 3-phosphoshikimate 1-carboxyvinyltransferase (EC 2.5.1.19). Genes: aroA (NCTC10476_00740, A0A380QLM5)
  3-phosphoshikimate + phosphoenolpyruvate = 5-O-(1-carboxyvinyl)-3-phosphoshikimate + phosphate [RHEA:21256]
Step 7 of 7: chorismate synthase (EC 4.2.3.5). Genes: aroC (NCTC10476_03188, A0A085U511)
  5-O-(1-carboxyvinyl)-3-phosphoshikimate = chorismate + phosphate [RHEA:21020]
